Hypericibacter-adhaerens (paromita98/RECONSTRUCTION-OF-GENOME-SCALE-METABOLIC-MODEL): threo-tetrahydrobiopterin biosynthesis
Organism: Hypericibacter adhaerens
5 reactions and 1 gene.

1. GTP 7,8-8,9-dihydrolase, EC 3.5.4.16
   H2O + GTP => 2 H+ + Formate + 7,8-Dihydroneopterin 3'-triphosphate  (cytosol)
   Genes: NZ_CP042582_1_687850_687293

2. formamidopyrimidine nucleoside triphosphate amidohydrolase, EC 3.5.4.16
   H2O + Formamidopyrimidine nucleoside triphosphate <=> H+ + Formate + 2,5-Diaminopyrimidine nucleoside triphosphate  (cytosol)
   Genes: NZ_CP042582_1_687850_687293

3. 2,5-Diaminopyrimidine nucleoside triphosphate mutase, EC 3.5.4.16
   2,5-Diaminopyrimidine nucleoside triphosphate <=> 2,5-Diamino-6-(5'-triphosphoryl-3',4'-trihydroxy-2'-oxopentyl)- amino-4-oxopyrimidine  (cytosol)
   Genes: NZ_CP042582_1_687850_687293

4. 2-Amino-4-hydroxy-6-(erythro-1,2,3-trihydroxypropyl) dihydropteridine triphosphate hydrolase, EC 3.5.4.16
   2,5-Diamino-6-(5'-triphosphoryl-3',4'-trihydroxy-2'-oxopentyl)- amino-4-oxopyrimidine => H2O + 7,8-Dihydroneopterin 3'-triphosphate  (cytosol)
   Genes: NZ_CP042582_1_687850_687293

5. GTP 8,9-hydrolase, EC 3.5.4.16
   H2O + GTP => H+ + Formamidopyrimidine nucleoside triphosphate  (cytosol)
   Genes: NZ_CP042582_1_687850_687293